Organism: Apophysomyces ossiformis. Proteins placed by automatic annotation (unreviewed entries).

Sub-pathway: N-acetyl-alpha-D-glucosamine 1-phosphate from alpha-D-glucosamine 6-phosphate (route I)
Step 1 of 2: glucosamine-phosphate N-acetyltransferase (EC 2.3.1.4). Genes: GNA1 (EC973_001001, A0A8H7BUH2), EC973_006877 (A0A8H7ERA6), GNPNAT1 (EC973_000364, A0A8H7ESP3)
  D-glucosamine 6-phosphate + acetyl-CoA = N-acetyl-D-glucosamine 6-phosphate + CoA + H(+) [RHEA:10292]
Step 2 of 2: phosphoacetylglucosamine mutase (EC 5.4.2.3). Genes: PCM1 (EC973_006470, A0A8H7BYU9)
  N-acetyl-alpha-D-glucosamine 1-phosphate = N-acetyl-D-glucosamine 6-phosphate [RHEA:23804]

Sub-pathway: alpha-D-glucosamine 6-phosphate from D-fructose 6-phosphate
Step 1 of 1: glutamine--fructose-6-phosphate transaminase (isomerizing) (EC 2.6.1.16). Genes: GFA1_2 (EC973_007450, A0A8H7BM64), GFA1_1 (EC973_005163, A0A8H7BZ21)
  D-fructose 6-phosphate + L-glutamine = D-glucosamine 6-phosphate + L-glutamate [RHEA:13237]

Pathway: UDP-N-acetyl-alpha-D-glucosamine biosynthesis (nucleotide-sugar biosynthesis) in Apophysomyces ossiformis.
